Phosphatidylserine biosynthesis in Centropus unirufus

Class: Phospholipid metabolism. Proteins placed by automatic annotation (unreviewed entries).

Member: L-serine-phosphatidylethanolamine phosphatidyltransferase (EC 2.7.8.29). Genes: Ptdss1_1 (CENUNI_R14337, A0A7K5A9B9)
  a 1,2-diacyl-sn-glycero-3-phosphoethanolamine + L-serine = a 1,2-diacyl-sn-glycero-3-phospho-L-serine + ethanolamine [RHEA:27606]
  1-octadecanoyl-2-(4Z,7Z,10Z,13Z,16Z,19Z-docosahexaenoyl)-sn-glycero-3-phosphoethanolamine + L-serine = 1-octadecanoyl-2-(4Z,7Z,10Z,13Z,16Z,19Z-docosahexaenoyl)-sn-glycero-3-phosphoserine + ethanolamine [RHEA:41492]
  1-hexadecanoyl-2-(4Z,7Z,10Z,13Z,16Z,19Z-docosahexaenoyl)-sn-glycero-3-phosphoethanolamine + L-serine = 1-hexadecanoyl-2-(4Z,7Z,10Z,13Z,16Z,19Z-docosahexaenoyl)-sn-glycero-3-phosphoserine + ethanolamine [RHEA:41488]
  1-(1Z-octadecenyl)-2-(5Z,8Z,11Z,14Z- eicosatetraenoyl)-sn-glycero-3-phosphoethanolamine + L-serine = 1-(1Z-octadecenyl)-2-(5Z,8Z,11Z,14Z-eicosatetraenoyl)-sn-glycero-3-phospho-L-serine + ethanolamine [RHEA:41604]
  1-hexadecanoyl-2-(9Z-octadecenoyl)-sn-glycero-3-phosphoethanolamine + L-serine = 1-hexadecanoyl-2-(9Z-octadecenoyl)-sn-glycero-3-phospho-L-serine + ethanolamine [RHEA:41484]
  1-(1Z-octadecenyl)-2-(4Z,7Z,10Z,13Z,16Z,19Z-docosahexaenoyl)-sn-glycero-3-phosphoethanolamine + L-serine = 1-(1Z-octadecenyl)-2-(4Z,7Z,10Z,13Z,16Z,19Z-docosahexaenoyl)-sn-glycero-3-phospho-L-serine + ethanolamine [RHEA:41496]
  1-(1Z-octadecenyl)-2-(9Z-octadecenoyl)-sn-glycero-3-phosphoethanolamine + L-serine = 1-(1Z-octadecenyl)-2-(9Z-octadecenoyl)-sn-glycero-3-phospho-L-serine + ethanolamine [RHEA:41600]
  1-octadecanoyl-2-(9Z-octadecenoyl)-sn-glycero-3-phosphoethanolamine + L-serine = 1-octadecanoyl-2-(9Z-octadecenoyl)-sn-glycero-3-phospho-L-serine + ethanolamine [RHEA:40795]
  1-octadecanoyl-2-(5Z,8Z,11Z,14Z)-eicosatetraenoyl-sn-glycero-3-phosphoethanolamine + L-serine = 1-octadecanoyl-2-(5Z,8Z,11Z,14Z)-eicosatetraenoyl-sn-glycero-3-phosphoserine + ethanolamine [RHEA:41500]
Member: L-serine-phosphatidylethanolamine phosphatidyltransferase (EC 2.7.8.29). Genes: Ptdss1_0 (CENUNI_R09260, A0A7K4ZNM6)
  a 1,2-diacyl-sn-glycero-3-phosphoethanolamine + L-serine = a 1,2-diacyl-sn-glycero-3-phospho-L-serine + ethanolamine [RHEA:27606]
  a 1,2-diacyl-sn-glycero-3-phosphocholine + L-serine = a 1,2-diacyl-sn-glycero-3-phospho-L-serine + choline [RHEA:45088]
